NADH dehydrogenase in Herbiconiux SALV-R1

Genome GCF_013113715.1 (Actinomycetota); 2 of 15 orthologous groups present.

- NuoL, Membrane H+-translocase/NADH:ubiquinone oxidoreductase subunit 5 (chain L)/Multisubunit Na+/H+ antiporter, MnhA subunit (COG1009; EC 7.1.1.2): HL652_RS16450 (WP_171706308.1, 1018 aa)
- NuoF, NADH:ubiquinone oxidoreductase, NADH-binding 51 kD subunit (chain F) (COG1894; EC 7.1.1.2): HL652_RS07405 (WP_171704737.1, 408 aa)
Not found in this genome: NuoB (COG0377), NuoD (COG0649), NuoK (COG0713), NuoA (COG0838), NuoJ (COG0839), NuoC (COG0852), NuoH (COG1005), NuoN (COG1007), NuoM (COG1008), NuoG (COG1034), NuoI (COG1143), NuoE (COG1905), NDUFA12 (COG3761)
